A KEGG organism pathway
Organism: Yersinia ruckeri YRB (Prokaryotes > Bacteria > Enterobacteria > Yersinia)
The steps and any description are KEGG's general ones. This genome's genes are matched to them by orthology.

## Reactions
di-trans,poly-cis-Undecaprenyl diphosphate => di-trans,poly-cis-Undecaprenyl phosphate. di-trans,poly-cis-Undecaprenyl diphosphate + H2O <=> di-trans,poly-cis-Undecaprenyl phosphate + Orthophosphate (R05627, EC 3.6.1.27). Catalysed by undecaprenyl-diphosphatase: uppP (BD65_1397); undecaprenyl-diphosphatase: BD65_3191.
UDP-N-acetyl-D-glucosamine + di-trans,poly-cis-Undecaprenyl phosphate => N-Acetyl-alpha-D-glucosaminyl-diphospho-ditrans,octacis-undecaprenol. UDP-N-acetyl-D-glucosamine + di-trans,poly-cis-Undecaprenyl phosphate <=> N-Acetyl-alpha-D-glucosaminyl-diphospho-ditrans,octacis-undecaprenol + UMP (R12859, EC 2.7.8.33). Catalysed by UDP-GlcNAc:undecaprenyl-phosphate/decaprenyl-phosphate GlcNAc-1-phosphate transferase: wecA (BD65_1778).

Name of this pathway: Teichoic acid biosynthesis - Yersinia ruckeri YRB
KEGG pathway yru00552
Class: Metabolism > Glycan biosynthesis and metabolism
